# Predicted complex GLMP-SLC25A14-SLC25A30
Organism: Homo sapiens
Complex Portal accession: CPX-14148

Components:
1. SLC25A14 (Brain mitochondrial carrier protein 1, UniProt O95258)
2. SLC25A30 (Kidney mitochondrial carrier protein 1, UniProt Q5SVS4)
3. GLMP (Glycosylated lysosomal membrane protein, UniProt Q8WWB7)

hu.MAP: huMAP3_05987.1
Evidence: machine learning method evidence used in automatic assertion (ECO:0008004)